# A6JL97
Organism: Rattus norvegicus (translated from human by orthology)
Evidence: text mining, prediction, high-throughput screens or automatic expansion of pathway diagrams; not curated as such by hand
Identifier: A6JL97

Text-mined or predicted regulation:
- Transcription factors without a cited paper, each regulates transcription of A6JL97: A0A8I5ZMQ8, E2f4, Egr1, Foxa1 [PAZAR, DoRothEA confidence D]